# Phosphotransferase system (PTS) - Lacticaseibacillus styriensis
KEGG pathway lsb02060
Organism: Lacticaseibacillus styriensis (Prokaryotes > Bacteria > Bacilli > Lacticaseibacillus)
Projected from a reference pathway through KEGG orthologs, so not all of it need apply to this organism.
Only part of this genome's gene assignments is listed here.
Class: Environmental Information Processing > Membrane transport

Interactions and regulation (reference wiring, genes placed by orthology)
  pfkB is linked to beta-D-Fructose 1,6-bisphosphate (relation type not given).
  Sucrose is linked to LACSTY_000310 [scrA] (relation type not given).
  LACSTY_000310 [scrA] is linked to Sucrose 6-phosphate (relation type not given).
  N-Acetyl-D-galactosamine is linked to LACSTY_002654 [agaV] (relation type not given).
  LACSTY_002654 [agaV] is linked to N-Acetyl-D-galactosamine 6-phosphate (relation type not given).
  D-Galactosamine is linked to the complex of agaB + agaD + agaC (relation type not given).
  The complex of agaB + agaD + agaC is linked to D-Galactosamine 6-phosphate (relation type not given).
  D-Sorbitol is linked to the complex of LACSTY_002710 [srlE] + LACSTY_002709 [srlB] (relation type not given).
  The complex of LACSTY_002710 [srlE] + LACSTY_002709 [srlB] is linked to Sorbitol 6-phosphate (relation type not given).
  Galactitol is linked to LACSTY_002749 [gatB] (relation type not given).
  LACSTY_002749 [gatB] is linked to Galactitol 1-phosphate (relation type not given).
  2-O-(alpha-D-Mannosyl)-D-glycerate is linked to mngA (relation type not given).
  mngA is linked to 2-O-(6-Phospho-alpha-mannosyl)-D-glycerate (relation type not given).
  Cellobiose/Chitobiose is linked to LACSTY_001979 [celB]/LACSTY_002622 [celB]/LACSTY_002837 [celB] (relation type not given).
  LACSTY_001979 [celB]/LACSTY_002622 [celB]/LACSTY_002837 [celB] is linked to N,N'-Diacetylchitobiose 6'-phosphate/6-Phospho-beta-D-glucosyl-(1,4)-D-glucose (relation type not given).

Genes
  pfkB (LACSTY_001332): 1-phosphofructokinase [K00882; EC 2.7.1.56]
  LACSTY_002654: PTS sugar transporter subunit IIB [K02745; EC 2.7.1.-]
  LACSTY_001979: PTS sugar transporter subunit IIC [K02761]
  LACSTY_002622: PTS transporter subunit EIIC [K02761]
  LACSTY_002837: PTS sugar transporter subunit IIC [K02761]
  LACSTY_002524: fructose PTS transporter subunit IIB [K02769; EC 2.7.1.202]
  LACSTY_002749: PTS sugar transporter subunit IIB [K02774; EC 2.7.1.200]
  LACSTY_002709: PTS glucitol/sorbitol transporter subunit IIA [K02781; EC 2.7.1.198]
  LACSTY_002710: PTS glucitol/sorbitol transporter subunit IIB [K02782; EC 2.7.1.198]
  LACSTY_000310: sucrose-specific PTS transporter subunit IIBC [K02810; EC 2.7.1.211]
  ptsP (LACSTY_001725): phosphoenolpyruvate-protein phosphotransferase (PTS system enzyme I) [K08483; EC 2.7.3.9]
  agaB (LACSTY_000561): galactosamine PTS system EIIB component [K10984; EC 2.7.1.-]
  agaC (LACSTY_000562): galactosamine PTS system EIIC component [K10985]
  agaD (LACSTY_000563): galactosamine PTS system EIID component [K10986]
  mngA (LACSTY_000344): 2-O-A-mannosyl-D-glycerate PTS system EIIABC component [K11200; EC 2.7.1.195]
